Alternate Carbon Metabolism in Klebsiella quasipneumoniae
Subsystem of Klebsiella_quasipneumoniae_IF1SW_B2 (RamanLab/Metabolic-Modelling-of-the-ISS-Microbiome), a genome-scale metabolic model of Klebsiella quasipneumoniae. It holds 4 reactions.
The model file names no subsystems; reactions are grouped by the subsystem or pathway that their identifiers have in BiGG, VMH, KEGG or MetaCyc, so a group may be only a fragment of its pathway.

1. Maltodextrin phosphorylase (maltoheptaose)
   Phosphate + Maltoheptaose => Maltohexaose + Glucose-1-phosphate  (cytosol)

2. Maltodextrin phosphorylase (maltohexaose)
   Maltohexaose + Phosphate => Maltopentaose + Glucose-1-phosphate  (cytosol)

3. Maltodextrin phosphorylase (maltopentaose)
   Phosphate + Maltopentaose => Glucose-1-phosphate + Maltotetraose  (cytosol)

4. allantoate amidohydrolase, EC 3.5.3.9
   2 H+ + 2 H2O + Allantoate => Ureidoglycolate + CO2 + 2 NH3  (cytosol)